A KEGG organism pathway
Organism: Hymenobacter jejuensis (Prokaryotes > Bacteria > Bacteroidota > Hymenobacter)
The steps and any description are KEGG's general ones. This genome's genes are matched to them by orthology.

## Reactions
  Benzoyl phosphate => Benzoate. Benzoyl phosphate + H2O <=> Benzoate + Orthophosphate (R01421, EC 3.6.1.7). Catalysed by acylphosphatase: FHG12_04520.
  Crotonoyl-CoA => (S)-3-Hydroxybutanoyl-CoA. (S)-3-Hydroxybutanoyl-CoA <=> Crotonoyl-CoA + H2O (R03026, EC 4.2.1.17). Catalysed by enoyl-CoA hydratase: FHG12_20020.
  Benzamide => Benzoate. Benzamide + H2O <=> Benzoate + Ammonia (R05590, EC 3.5.1.4). Catalysed by amidase: FHG12_07185, FHG12_19520.

The pathway described above: Aminobenzoate degradation - Hymenobacter jejuensis
KEGG pathway hyj00627
Class: Metabolism > Xenobiotics biodegradation and metabolism
